Tetrahydrofolate biosynthesis in Magnetospirillum moscoviense

Class: Cofactor biosynthesis. Proteins placed by automatic annotation (unreviewed entries).

Sub-pathway: 7,8-dihydrofolate from 2-amino-4-hydroxy-6-hydroxymethyl-7,8-dihydropteridine diphosphate and 4-aminobenzoate
Step 2 of 2: tetrahydrofolate synthase (EC 6.3.2.17); dihydrofolate synthase (EC 6.3.2.12). Genes: A6A05_15015 (A0A178MJ84)
  (6S)-5,6,7,8-tetrahydrofolyl-(gamma-L-Glu)(n) + L-glutamate + ATP = (6S)-5,6,7,8-tetrahydrofolyl-(gamma-L-Glu)(n+1) + ADP + phosphate + H(+) [RHEA:10580]
  7,8-dihydropteroate + L-glutamate + ATP = 7,8-dihydrofolate + ADP + phosphate + H(+) [RHEA:23584]
  10-formyltetrahydrofolyl-(gamma-L-Glu)(n) + L-glutamate + ATP = 10-formyltetrahydrofolyl-(gamma-L-Glu)(n+1) + ADP + phosphate + H(+) [RHEA:51904]
  (6R)-5,10-methylenetetrahydrofolyl-(gamma-L-Glu)(n) + L-glutamate + ATP = (6R)-5,10-methylenetetrahydrofolyl-(gamma-L-Glu)(n+1) + ADP + phosphate + H(+) [RHEA:51912]

Not placed at a step:
Other members. Genes: A6A05_05465 (A0A178MZI1)
